Organism: Zostera marina
Source: MapMan bin assignment (PLAZA 5.0)

Genes assigned to this bin (1):
- Zosma02g17900

MapMan bin: Amino acid metabolism > biosynthesis > glutamate family > histidine > histidinol dehydrogenase
Identifier: 4.1.1.2.9
Parent bin: Amino acid metabolism > biosynthesis > glutamate family > histidine
